LEGIONELLOSIS
Gossypium arboreum, PlantGSEA

ko05134 Legionellosis

Genes (9):
Cotton_A_07672, Cotton_A_09143, Cotton_A_16062, Cotton_A_17587, Cotton_A_17724, Cotton_A_19687, Cotton_A_23863, Cotton_A_26301, Cotton_A_27002
